# Alanine, aspartate and glutamate metabolism - Mycolicibacterium smegmatis MC2 155
KEGG pathway msm00250
Organism: Mycolicibacterium smegmatis MC2 155 (Prokaryotes > Bacteria > Actinomycetota > Mycolicibacterium)
Genes are placed on KEGG's reference pathway by orthology. The organism may not use every step.
Class: Metabolism > Amino acid metabolism

GABA (gamma-Aminobutyrate) shunt (module M00027, complete in this genome):
(1) L-Glutamate => 4-Aminobutanoate. L-Glutamate <=> 4-Aminobutanoate + CO2 (R00261, EC 4.1.1.15). Catalysed by glutamate decarboxylase: MSMEG_1574.
(2) 4-Aminobutanoate <=> Succinate semialdehyde. 4-Aminobutanoate + 2-Oxoglutarate <=> Succinate semialdehyde + L-Glutamate (R01648, EC 2.6.1.19). Catalysed by 4-aminobutyrate aminotransferase: MSMEG_2487; 4-aminobutyrate aminotransferase / (S)-3-amino-2-methylpropionate transaminase / 5-aminovalerate transaminase: gabT (MSMEG_0581), gabT (MSMEG_2959), gabT (MSMEG_6685).
(3) Succinate semialdehyde => Succinate. Succinate semialdehyde + NAD+ + H2O <=> Succinate + NADH + H+ (R00713, EC 1.2.1.16). Catalysed by succinate-semialdehyde dehydrogenase / glutarate-semialdehyde dehydrogenase: MSMEG_0582, MSMEG_2488, MSMEG_3007, MSMEG_5538, MSMEG_5912, MSMEG_6452, MSMEG_6702. Alternatively: Succinate semialdehyde + NADP+ + H2O <=> Succinate + NADPH + H+ (R00714, EC 1.2.1.16, 1.2.1.79). Catalysed by succinate-semialdehyde dehydrogenase / glutarate-semialdehyde dehydrogenase: MSMEG_0582, MSMEG_2488, MSMEG_3007, MSMEG_5538, MSMEG_5912, MSMEG_6452, MSMEG_6702.

Further reactions:
  L-Glutamate <=> Ammonia + 2-Oxoglutarate. L-Glutamate + NAD+ + H2O <=> 2-Oxoglutarate + Ammonia + NADH + H+ (R00243, EC 1.4.1.2). Catalysed by glutamate dehydrogenase: MSMEG_4699, MSMEG_6272.
  L-Glutamate <=> Ammonia + 2-Oxoglutarate. L-Glutamate + NADP+ + H2O <=> 2-Oxoglutarate + Ammonia + NADPH + H+ (R00248, EC 1.4.1.13, 1.4.1.4). Catalysed by glutamate dehydrogenase (NADP+): MSMEG_5442; glutamate synthase (NADPH) large chain: MSMEG_3225, MSMEG_6459; glutamate synthase (NADPH) small chain: MSMEG_3226, MSMEG_6458.
  L-Glutamine + 2-Oxoglutarate => L-Glutamate. 2 L-Glutamate + NADP+ <=> L-Glutamine + 2-Oxoglutarate + NADPH + H+ (R00114, EC 1.4.1.13). Catalysed by glutamate synthase (NADPH) large chain: MSMEG_3225, MSMEG_6459; glutamate synthase (NADPH) small chain: MSMEG_3226, MSMEG_6458.
  L-Glutamate => L-Glutamine. ATP + L-Glutamate + Ammonia <=> ADP + Orthophosphate + L-Glutamine (R00253, EC 6.3.1.2). Catalysed by glutamine synthetase: MSMEG_1116, MSMEG_2595, glnA (MSMEG_3561), MSMEG_3827, MSMEG_3828, glnA (MSMEG_4290), glnA (MSMEG_4294), MSMEG_5374, glnT (MSMEG_6260), MSMEG_6693.
  L-Glutamine => Ammonia + L-Glutamate. L-Glutamine + H2O <=> L-Glutamate + Ammonia (R00256, EC 3.5.1.2, 6.3.5.5). Catalysed by glutaminase: MSMEG_3818; carbamoyl-phosphate synthase large subunit: carB (MSMEG_3047); carbamoyl-phosphate synthase small subunit: carA (MSMEG_3046); phosphoribosylformylglycinamidine synthase subunit PurQ / glutaminase: purQ (MSMEG_5831).
  L-Glutamine => Carbamoyl phosphate. 2 ATP + L-Glutamine + HCO3- + H2O <=> 2 ADP + Orthophosphate + L-Glutamate + Carbamoyl phosphate (R00575, EC 6.3.5.5). Catalysed by carbamoyl-phosphate synthase large subunit: carB; carbamoyl-phosphate synthase small subunit: carA.
  L-Glutamine => D-Glucosamine 6-phosphate. L-Glutamine + D-Fructose 6-phosphate <=> L-Glutamate + D-Glucosamine 6-phosphate (R00768, EC 2.6.1.16). Catalysed by glutamine---fructose-6-phosphate transaminase (isomerizing): MSMEG_0474, glmS (MSMEG_1568), glmS (MSMEG_5986).
  L-Glutamine => 5-Phosphoribosylamine. 5-Phosphoribosylamine + Diphosphate + L-Glutamate <=> L-Glutamine + 5-Phospho-alpha-D-ribose 1-diphosphate + H2O (R01072, EC 2.4.2.14). Catalysed by amidophosphoribosyltransferase: purF (MSMEG_5800).
  (S)-1-Pyrroline-5-carboxylate <=> L-Glutamate. (S)-1-Pyrroline-5-carboxylate + NAD+ + 2 H2O <=> L-Glutamate + NADH + H+ (R00707, EC 1.2.1.88). Catalysed by 1-pyrroline-5-carboxylate dehydrogenase: pruA (MSMEG_5119).
  (S)-1-Pyrroline-5-carboxylate <=> L-Glutamate. (S)-1-Pyrroline-5-carboxylate + NADP+ + 2 H2O <=> L-Glutamate + NADPH + H+ (R00708, EC 1.2.1.88). Catalysed by 1-pyrroline-5-carboxylate dehydrogenase: pruA.
  L-Alanine <=> Pyruvate. L-Alanine + 2-Oxoglutarate <=> Pyruvate + L-Glutamate (R00258, EC 2.6.1.2). Catalysed by alanine-synthesizing transaminase: MSMEG_0688.
  Pyruvate => L-Alanine. L-Alanine + NAD+ + H2O <=> Pyruvate + Ammonia + NADH + H+ (R00396, EC 1.4.1.1). Catalysed by alanine dehydrogenase: ald (MSMEG_2659).
  L-Aspartate => Oxaloacetate. L-Aspartate + H2O + Oxygen <=> Oxaloacetate + Ammonia + Hydrogen peroxide (R00357, EC 1.4.3.16). Catalysed by L-aspartate oxidase: nadB (MSMEG_3200).
  L-Asparagine => L-Aspartate. L-Asparagine + H2O <=> L-Aspartate + Ammonia (R00485, EC 3.5.1.1). Catalysed by L-asparaginase: MSMEG_3173.
  L-Aspartate => Fumarate. L-Aspartate <=> Fumarate + Ammonia (R00490, EC 4.3.1.1). Catalysed by aspartate ammonia-lyase: aspA (MSMEG_1677).
  L-Aspartate <=> L-Asparagine. ATP + L-Aspartate + L-Glutamine + H2O <=> AMP + Diphosphate + L-Asparagine + L-Glutamate (R00578, EC 6.3.5.4). Catalysed by asparagine synthase (glutamine-hydrolysing): asnB (MSMEG_2594), asnB (MSMEG_4269).
  L-Aspartate => N6-(1,2-Dicarboxyethyl)-AMP. GTP + IMP + L-Aspartate <=> GDP + Orthophosphate + N6-(1,2-Dicarboxyethyl)-AMP (R01135, EC 6.3.4.4). Catalysed by adenylosuccinate synthase: purA (MSMEG_0759).
  N6-(1,2-Dicarboxyethyl)-AMP => Fumarate. N6-(1,2-Dicarboxyethyl)-AMP <=> Fumarate + AMP (R01083, EC 4.3.2.2). Catalysed by adenylosuccinate lyase: purB (MSMEG_5847).
  L-Aspartate => N-Carbamoyl-L-aspartate. Carbamoyl phosphate + L-Aspartate <=> Orthophosphate + N-Carbamoyl-L-aspartate (R01397, EC 2.1.3.2). Catalysed by aspartate carbamoyltransferase catalytic subunit: pyrB (MSMEG_3043).
  L-Aspartate => N-(L-Arginino)succinate. ATP + L-Citrulline + L-Aspartate <=> AMP + Diphosphate + N-(L-Arginino)succinate (R01954, EC 6.3.4.5). Catalysed by argininosuccinate synthase: argG (MSMEG_3770).
  N-(L-Arginino)succinate => Fumarate. N-(L-Arginino)succinate <=> Fumarate + L-Arginine (R01086, EC 4.3.2.1). Catalysed by argininosuccinate lyase: argH (MSMEG_3769).

Compounds on the reference map, across all species:
Ammonia; Pyruvate; L-Glutamate; 2-Oxoglutarate; Oxaloacetate; L-Alanine; Succinate; L-Aspartate; L-Glutamine; Fumarate; L-Asparagine; Citrate; Carbamoyl phosphate; Succinate semialdehyde; 4-Aminobutanoate; D-Glucosamine 6-phosphate; D-Aspartate; N-Carbamoyl-L-aspartate; 2-Oxoglutaramate; N-Acetyl-L-aspartate; 2-Oxosuccinamate; 5-Phosphoribosylamine; N-(L-Arginino)succinate; N6-(1,2-Dicarboxyethyl)-AMP; (S)-1-Pyrroline-5-carboxylate; N-Acetylaspartylglutamate; beta-Citryl-L-glutamate; N-Acetylaspartylglutamylglutamate

Modules complete in this genome:
  GABA (gamma-Aminobutyrate) shunt (M00027)

Related pathways:
  Glycolysis / Gluconeogenesis; Citrate cycle (TCA cycle); Arginine biosynthesis; Purine metabolism; Pyrimidine metabolism; Glycine, serine and threonine metabolism; Monobactam biosynthesis; Lysine biosynthesis; Arginine and proline metabolism; Histidine metabolism; beta-Alanine metabolism; Cyanoamino acid metabolism; D-Amino acid metabolism; Glutathione metabolism; Amino sugar and nucleotide sugar metabolism; Pyruvate metabolism; Glyoxylate and dicarboxylate metabolism; Butanoate metabolism; C5-Branched dibasic acid metabolism; Nicotinate and nicotinamide metabolism; Pantothenate and CoA biosynthesis; Porphyrin metabolism; Nitrogen metabolism
